EMBL GEMs Herbaspirillum seropedicae Z67: Lysine metabolism
Organism: Herbaspirillum seropedicae Z67
17 reactions and 7 genes.
The model file names no subsystems; reactions are grouped by the subsystem or pathway that their identifiers have in BiGG, VMH, KEGG or MetaCyc, so a group may be only a fragment of its pathway.

reaction | equation | compartment | EC | gene rule | PMID
LYSMO: Lysine oxygenase | L-Lysine + O2 -> CO2 + H+ + H2O + 5-Aminopentanamide | cytosol | 1.13.12.2 | - | -
APENTAMAH | H2O + 5-Aminopentanamide -> 5-Aminopentanoate + Ammonia | cytosol | 3.5.1.30 | - | -
APTNAT: 5-aminopentanoate:2-oxoglutarate aminotransferase | 2-Oxoglutarate + 5-Aminopentanoate <-> L-Glutamate + 5-Oxopentanoate | cytosol | 2.6.1.48 | ACP92_RS19635 [WP_013235873_1] | -
AATA: 2 aminoadipate transaminase | L-Glutamate + 2 Oxoadipate <-> 2-Oxoglutarate + L 2 Aminoadipate | cytosol | 2.6.1.39 | - | -
DLYSOXGAT: D Lysine2 oxoglutarate aminotransferase | 2-Oxoglutarate + D-Lysine <-> D-Glutamate + 6-Amino-2-oxohexanoate | cytosol | - | ACP92_RS21975 [WP_013236324_1] | -
AOXHEXCYCL: PPD2CSPp spontaneous cyclization reaction | 6-Amino-2-oxohexanoate <-> H2O + Delta1-Piperideine-2-carboxylate | cytosol | - | - | -
1PPDCRc: L PipecolateNADP 2 oxidoreductase | H+ + NADPH + Delta1-Piperideine-2-carboxylate -> NADP+ + L-Pipecolate | cytosol | 1.5.1.21 | - | -
LPCOXc: L Pipecolateoxygen 1 6 oxidoreductase | O2 + L-Pipecolate -> H+ + Hydrogen peroxide + 2,3,4,5-Tetrahydropyridine-2-carboxylate | cytosol | 1.5.3.7 | ACP92_RS05810 [WP_013233192_1] | -
AADSACYCL: AAPSAS | H+ + H2O + 2,3,4,5-Tetrahydropyridine-2-carboxylate <-> L 2 Aminoadipate 6 semialdehyde | cytosol | 1.2.1.31, 1.4.1.18 | - | -
AASAD3: L-aminoadipate-semialdehyde dehydrogenase (NADH) | H2O + NAD+ + L 2 Aminoadipate 6 semialdehyde -> 2 H+ + NADH + L 2 Aminoadipate | cytosol | 1.2.1.31 | - | -
DLYSPYRAT: D Lysinepyruvate aminotransferase | Pyruvate + D-Lysine <-> D-Alanine + 6-Amino-2-oxohexanoate | cytosol | - | ACP92_RS21975 [WP_013236324_1] | -
OXPTNDH: Glutarate-semialdehyde:NAD+ oxidoreductase | H2O + NAD+ + 5-Oxopentanoate -> 2 H+ + NADH + Glutarate | cytosol | 1.2.1.20 | cspE [WP_006463169_1] or gabD [WP_013233106_1] | -
GLCOAS: Glutaryl-CoA synthetase | ATP + CoA + Glutarate -> ADP + Phosphate + Glutaryl-CoA | cytosol | 6.2.1.6 | - | -
GLUTCOADHc: Glutaryl-CoA dehydrogenase (citosol) | FAD + H+ + Glutaryl-CoA -> Crotonoyl-CoA + CO2 + FADH2 | cytosol | 1.3.99.7 | - | -
LYSRC: Lysine racemase | L-Lysine <-> D-Lysine | cytosol | 5.1.1.9 | - | -
OXOADLR: 2 Oxoadipatelipoamde 2 oxidoreductase decarboxylating and acceptor succinylating | H+ + 2 Oxoadipate + Lipoamide -> CO2 + S-Glutaryldihydrolipoamide | cytosol | 1.2.4.2 | odhB [WP_013234928_1] | -
GLCOASYNT: Glutaryl CoAdihydrolipoamide S succinyltransferase | CoA + S-Glutaryldihydrolipoamide -> Dihydrolipoamide + Glutaryl-CoA | cytosol | 2.3.1.61 | ACP92_RS14850 [WP_013234929_1] | -